EMBL GEMs Peptoniphilus urinimassiliensis Marseille P3195: PHAs Metabolism
Organism: Peptoniphilus urinimassiliensis Marseille P3195
8 reactions.
The model file names no subsystems; reactions are grouped by the subsystem or pathway that their identifiers have in BiGG, VMH, KEGG or MetaCyc, so a group may be only a fragment of its pathway.

reaction | equation | compartment | EC | gene rule | PMID
3 Hydroxyacyl ACPCoA Transacylase | (R)-3-Hydroxydecanoyl-[acyl-carrier protein] + CoA <=> Acyl carrier protein + (R)-Hydroxydecanoyl-CoA | cytosol | - | - | -
3 Hydroxyacyl ACPCoA Transacylase | (R)-3-Hydroxydodecanoyl-[acyl-carrier protein] + CoA <=> Acyl carrier protein + (R)-3-Hydroxydodecanoyl-CoA | cytosol | - | - | -
3 Hydroxyacyl ACPCoA Transacylase | (R)-3-Hydroxyhexanoyl-[acyl-carrier protein] + CoA <=> Acyl carrier protein + (R)-Hydroxyhexanoyl-CoA | cytosol | - | - | -
3 Hydroxyacyl ACPCoA Transacylase | (R)-3-Hydroxyoctanoyl-[acyl-carrier protein] + CoA <=> Acyl carrier protein + (R)-Hydroxyoctanoyl-CoA | cytosol | - | - | -
3R  3 Hydroxyacyl CoANADP oxidoreductase | 3-Oxooctanoyl-CoA + H+ + NADPH <=> NADP+ + (R)-Hydroxyoctanoyl-CoA | cytosol | 1.1.1.36 | - | -
3R  3 Hydroxyacyl CoANADP oxidoreductase | 3-Oxohexanoyl-CoA + H+ + NADPH <=> NADP+ + (R)-Hydroxyhexanoyl-CoA | cytosol | 1.1.1.36 | - | -
R  Hydroxyacyl CoANADP oxidoreductase | 3-Oxododecanoyl-CoA + H+ + NADPH <=> NADP+ + (R)-3-Hydroxydodecanoyl-CoA | cytosol | - | - | -
3R  3 Hydroxyacyl CoANADP oxidoreductase | 3-Oxodecanoyl-CoA + H+ + NADPH <=> NADP+ + (R)-Hydroxydecanoyl-CoA | cytosol | 1.1.1.36 | - | -